A KEGG organism pathway
Organism: Variibacter gotjawalensis (Prokaryotes > Bacteria > Alphaproteobacteria > Variibacter)
The steps and any description are KEGG's general ones. This genome's genes are matched to them by orthology.

## Reaction sequence 1
(1) L-Glutamate => L-Glutamyl 5-phosphate. ATP + L-Glutamate <=> ADP + L-Glutamyl 5-phosphate (R00239, EC 2.7.2.11). Catalysed by glutamate 5-kinase: proB (GJW-30_1_00790).
(2) L-Glutamyl 5-phosphate => L-Glutamate 5-semialdehyde. L-Glutamate 5-semialdehyde + Orthophosphate + NADP+ <=> L-Glutamyl 5-phosphate + NADPH + H+ (R03313, EC 1.2.1.41). Catalysed by glutamate-5-semialdehyde dehydrogenase: proA_3 (GJW-30_1_01186).
(3) L-Glutamate 5-semialdehyde <=> (S)-1-Pyrroline-5-carboxylate. L-Glutamate 5-semialdehyde <=> (S)-1-Pyrroline-5-carboxylate + H2O (R03314). Non-enzymatic.
(4) (S)-1-Pyrroline-5-carboxylate <=> L-Proline. L-Proline + NADP+ <=> (S)-1-Pyrroline-5-carboxylate + NADPH + H+ (R01251, EC 1.5.1.2). Catalysed by pyrroline-5-carboxylate reductase: proC (GJW-30_1_01763).

## Reaction sequence 2 (genes listed for only part of it)
(1) Putrescine => N-Acetylputrescine. Reaction R01156. No gene is listed for this step.
(2) N-Acetylputrescine => N4-Acetylaminobutanal. N-Acetylputrescine + H2O + Oxygen <=> N4-Acetylaminobutanal + Ammonia + Hydrogen peroxide (R04025, EC 1.4.3.4). Catalysed by monoamine oxidase: rebO_1 (GJW-30_1_00702), puo (GJW-30_1_02554).
(3) N4-Acetylaminobutanal => 4-Acetamidobutanoate. N4-Acetylaminobutanal + NAD+ + H2O <=> 4-Acetamidobutanoate + NADH + H+ (R05050, EC 1.2.1.3). Catalysed by aldehyde dehydrogenase (NAD+): betB (GJW-30_1_00170), ald (GJW-30_1_00311).
(4) 4-Acetamidobutanoate => 4-Aminobutanoate. Reaction R01987. No gene is listed for this step.

## Reaction sequence 3
(1) L-Proline => (S)-1-Pyrroline-5-carboxylate. L-Proline + Quinone <=> (S)-1-Pyrroline-5-carboxylate + Hydroquinone (R01253, EC 1.5.5.2). Catalysed by RHH-type transcriptional regulator, proline utilization regulon repressor / proline dehydrogenase / delta 1-pyrroline-5-carboxylate dehydrogenase: putA (GJW-30_1_04299).
(2) (S)-1-Pyrroline-5-carboxylate <=> L-Glutamate 5-semialdehyde. L-Glutamate 5-semialdehyde <=> (S)-1-Pyrroline-5-carboxylate + H2O (R03314). Non-enzymatic.
(3) L-Glutamate 5-semialdehyde => L-Glutamate. L-Glutamate 5-semialdehyde + NADP+ + H2O <=> L-Glutamate + NADPH + H+ (R13148, EC 1.2.1.88). Catalysed by RHH-type transcriptional regulator, proline utilization regulon repressor / proline dehydrogenase / delta 1-pyrroline-5-carboxylate dehydrogenase: putA.

## Reaction sequence 4
(1) L-Ornithine <=> L-Glutamate 5-semialdehyde. L-Ornithine + 2-Oxoglutarate <=> L-Glutamate 5-semialdehyde + L-Glutamate (R00667, EC 2.6.1.13). Catalysed by ornithine--oxo-acid transaminase: rocD (GJW-30_1_02149).
(2) L-Glutamate 5-semialdehyde <=> (S)-1-Pyrroline-5-carboxylate. L-Glutamate 5-semialdehyde <=> (S)-1-Pyrroline-5-carboxylate + H2O (R03314). Non-enzymatic.
(3) (S)-1-Pyrroline-5-carboxylate <=> L-Proline. L-Proline + NAD+ <=> (S)-1-Pyrroline-5-carboxylate + NADH + H+ (R01248, EC 1.5.1.2). Catalysed by pyrroline-5-carboxylate reductase: proC. Alternatively: Reaction R01251 (proC), as in step 4 of reaction sequence 1.
(4) L-Proline => (S)-1-Pyrroline-5-carboxylate. Reaction R01253 (putA), as in step 1 of reaction sequence 3.

## Further reactions
  L-Ornithine => Putrescine. L-Ornithine <=> Putrescine + CO2 (R00670, EC 4.1.1.17). Catalysed by ornithine decarboxylase: ldc (GJW-30_1_02469).
  4-Guanidinobutanamide => 4-Guanidinobutanoate. 4-Guanidinobutanamide + H2O <=> 4-Guanidinobutanoate + Ammonia (R03180, EC 3.5.1.4). Catalysed by amidase: gatA_1 (GJW-30_1_00133), aam_1 (GJW-30_1_00153), aam_3 (GJW-30_1_04120).
  4-Aminobutyraldehyde => 4-Aminobutanoate. 4-Aminobutyraldehyde + NADP+ + H2O <=> 4-Aminobutanoate + NADPH + H+ (R01986, EC 1.2.1.3). Catalysed by aldehyde dehydrogenase (NAD+): betB, ald.
  4-Aminobutyraldehyde => 4-Aminobutanoate. 4-Aminobutyraldehyde + NAD+ + H2O <=> 4-Aminobutanoate + NADH + H+ (R02549, EC 1.2.1.3). Catalysed by aldehyde dehydrogenase (NAD+): betB, ald.
  Putrescine => N-Acetylputrescine. Acetyl-CoA + Putrescine <=> CoA + N-Acetylputrescine (R01154, EC 2.3.1.57). Catalysed by diamine N-acetyltransferase: speG (GJW-30_1_00997), bltD (GJW-30_1_01863).
  Creatinine <=> Creatine. Creatinine + H2O <=> Creatine (R01884, EC 3.5.2.10). Catalysed by creatinine amidohydrolase: crnA (GJW-30_1_02155).
  Creatinine => N-Methylhydantoin. Creatinine + H2O <=> N-Methylhydantoin + Ammonia (R02922, EC 3.5.4.21). Catalysed by cytosine/creatinine deaminase: codA (GJW-30_1_01535).
  N-Methylhydantoin <=> N-Carbamoylsarcosine. ATP + N-Methylhydantoin + 2 H2O <=> ADP + Orthophosphate + N-Carbamoylsarcosine (R03187, EC 3.5.2.14). Catalysed by N-methylhydantoinase A: apc3_1 (GJW-30_1_01943), apc3_2 (GJW-30_1_01946), apc3_3 (GJW-30_1_01952), apc3_4 (GJW-30_1_01975), apc3_6 (GJW-30_1_04020); N-methylhydantoinase B: apc4_1 (GJW-30_1_01944), apc4_2 (GJW-30_1_01945), apc4_3 (GJW-30_1_01953), apc4_4 (GJW-30_1_01976), apc4_5 (GJW-30_1_04019).
  L-Glutamate 5-semialdehyde => L-Glutamate. L-Glutamate 5-semialdehyde + NAD+ + H2O <=> L-Glutamate + NADH + H+ (R00245, EC 1.2.1.88). Catalysed by RHH-type transcriptional regulator, proline utilization regulon repressor / proline dehydrogenase / delta 1-pyrroline-5-carboxylate dehydrogenase: putA.
  (S)-1-Pyrroline-5-carboxylate => L-Glutamate. (S)-1-Pyrroline-5-carboxylate + NAD+ + 2 H2O <=> L-Glutamate + NADH + H+ (R00707, EC 1.2.1.88). Catalysed by RHH-type transcriptional regulator, proline utilization regulon repressor / proline dehydrogenase / delta 1-pyrroline-5-carboxylate dehydrogenase: putA.
  L-1-Pyrroline-3-hydroxy-5-carboxylate => Hydroxyproline. Hydroxyproline + NAD+ <=> L-1-Pyrroline-3-hydroxy-5-carboxylate + NADH + H+ (R03291, EC 1.5.1.2). Catalysed by pyrroline-5-carboxylate reductase: proC.
  L-1-Pyrroline-3-hydroxy-5-carboxylate => Hydroxyproline. Hydroxyproline + NADP+ <=> L-1-Pyrroline-3-hydroxy-5-carboxylate + NADPH + H+ (R03293, EC 1.5.1.2). Catalysed by pyrroline-5-carboxylate reductase: proC.
  L-4-Hydroxyglutamate semialdehyde => L-erythro-4-Hydroxyglutamate. L-erythro-4-Hydroxyglutamate + NADH + H+ <=> L-4-Hydroxyglutamate semialdehyde + NAD+ + H2O (R05051, EC 1.2.1.88). Catalysed by RHH-type transcriptional regulator, proline utilization regulon repressor / proline dehydrogenase / delta 1-pyrroline-5-carboxylate dehydrogenase: putA.
  L-erythro-4-Hydroxyglutamate => (4R)-4-Hydroxy-2-oxoglutarate. L-erythro-4-Hydroxyglutamate + 2-Oxoglutarate <=> (4R)-4-Hydroxy-2-oxoglutarate + L-Glutamate (R05052, EC 2.6.1.1). Catalysed by aspartate aminotransferase: GJW-30_1_00862.
  L-erythro-4-Hydroxyglutamate => (4R)-4-Hydroxy-2-oxoglutarate. D-Aspartate + (4R)-4-Hydroxy-2-oxoglutarate <=> Oxaloacetate + L-erythro-4-Hydroxyglutamate (R05053, EC 2.6.1.21). Catalysed by D-alanine transaminase: dat (GJW-30_1_02998).
  L-1-Pyrroline-3-hydroxy-5-carboxylate => L-erythro-4-Hydroxyglutamate. L-1-Pyrroline-3-hydroxy-5-carboxylate + NAD+ + 2 H2O <=> L-erythro-4-Hydroxyglutamate + NADH + H+ (R04444, EC 1.2.1.88). Catalysed by RHH-type transcriptional regulator, proline utilization regulon repressor / proline dehydrogenase / delta 1-pyrroline-5-carboxylate dehydrogenase: putA.
  L-1-Pyrroline-3-hydroxy-5-carboxylate => L-erythro-4-Hydroxyglutamate. L-1-Pyrroline-3-hydroxy-5-carboxylate + NADP+ + 2 H2O <=> L-erythro-4-Hydroxyglutamate + NADPH + H+ (R04445, EC 1.2.1.88). Catalysed by RHH-type transcriptional regulator, proline utilization regulon repressor / proline dehydrogenase / delta 1-pyrroline-5-carboxylate dehydrogenase: putA.

Name of this pathway: Arginine and proline metabolism - Variibacter gotjawalensis
KEGG pathway vgo00330
Class: Metabolism > Amino acid metabolism

## Modules complete in this genome
  GABA biosynthesis, eukaryotes, putrescine => GABA (M00135)
  Proline biosynthesis, glutamate => proline (M00015)
  Proline degradation, proline => glutamate (M00970)
